# Protein homeostasis > ubiquitin-proteasome system > ubiquitin-fold protein conjugation > Cullin-based ubiquitylation complexes > CUL4-DDB1 E3 ubiquitin ligase complexes > COP10-DET1 module > E2 conjugating enzyme variant component COP10

Organism: Spirodela polyrhiza
Source: MapMan bin assignment (PLAZA 5.0)

Genes assigned to this bin (1):
- Spipo2G0063200

Identifier: 19.2.2.8.3.3.1
Parent bin: Protein homeostasis > ubiquitin-proteasome system > ubiquitin-fold protein conjugation > Cullin-based ubiquitylation complexes > CUL4-DDB1 E3 ubiquitin ligase complexes > COP10-DET1 module
